Lipoprotein biosynthesis (N-acyl transfer) in Mycolicibacterium bacteremicum

Class: Protein modification. Proteins placed by automatic annotation (unreviewed entries).

Member: apolipoprotein N-acyltransferase (EC 2.3.1.269). Genes: lnt (BST17_00005, A0A1W9Z3I7), lnt (BST17_01470, A0A1W9Z4S7)
  N-terminal S-1,2-diacyl-sn-glyceryl-L-cysteinyl-[lipoprotein] + a glycerophospholipid = N-acyl-S-1,2-diacyl-sn-glyceryl-L-cysteinyl-[lipoprotein] + a 2-acyl-sn-glycero-3-phospholipid + H(+) [RHEA:48228]
